Phospholipid metabolism in Eggerthella lenta DSM 2243

Class: Lipid metabolism. Proteins placed by automatic annotation (unreviewed entries).

Member: acyl phosphate:glycerol-3-phosphate acyltransferase (EC 2.3.1.275). Genes: plsY (Elen_1338, C8WGR6)
  an acyl phosphate + sn-glycerol 3-phosphate = a 1-acyl-sn-glycero-3-phosphate + phosphate [RHEA:34075]
Member: phosphate acyltransferase (EC 2.3.1.274). Genes: plsX (Elen_1365, C8WGU3)
  a fatty acyl-[ACP] + phosphate = an acyl phosphate + holo-[ACP] [RHEA:42292]
Other members. Genes: Elen_1576 (C8WHF3), Elen_1620 (C8WHJ7)
